# Amino acid metabolism > biosynthesis > aspartate family > aspartate-derived amino acids > methionine > salvage pathway > methylthioadenosine nucleosidase (MTN)

Organism: Salvia bowleyana
Source: MapMan bin assignment (PLAZA 5.0)

Genes assigned to this bin (2):
- SalBow3G3146
- SalBow3G1540

Identifier: 4.1.2.2.6.4.1
Parent bin: Amino acid metabolism > biosynthesis > aspartate family > aspartate-derived amino acids > methionine > salvage pathway
